Organism: Magnetospirillum fulvum. Proteins placed by automatic annotation (unreviewed entries).

Sub-pathway: glutathione from L-cysteine and L-glutamate
Step 2 of 2: glutathione synthase (EC 6.3.2.3). Genes: gshB (SAMN04244559_00621, A0A1H6H179)
  gamma-L-glutamyl-L-cysteine + glycine + ATP = glutathione + ADP + phosphate + H(+) [RHEA:13557]

Pathway: glutathione biosynthesis (sulfur metabolism) in Magnetospirillum fulvum.
